Secondary bile acid biosynthesis - Pseudooceanicola spongiae
KEGG pathway pshq00121
Organism: Pseudooceanicola spongiae (Prokaryotes > Bacteria > Alphaproteobacteria > Pseudooceanicola)
Genes are placed on KEGG's reference pathway by orthology. The organism may not use every step.
Class: Metabolism > Lipid metabolism

Genes:
  F3W81_17390: SDR family oxidoreductase [K00076; EC 1.1.1.159]
